A KEGG organism pathway
Organism: Breviolum minutum Mf 1.05b.01 (Symbiodinium minutum Mf 1.05b.01) (Eukaryotes > Eukaryota > Sar > Alveolata)
Derived from the reference map by orthology, which does not show that the pathway is active here.

Reaction sequence 1 (genes listed for only part of it):
(1) Propanoyl-CoA <=> Propenoyl-CoA. Propanoyl-CoA + Oxygen <=> Propenoyl-CoA + Hydrogen peroxide (R12356, EC 1.3.3.6). Catalysed by acyl-CoA oxidase: symbB.v1.2.034764.t1 (v1.2.034764.t1), symbB.v1.2.034764.t2 (v1.2.034764.t2), symbB.v1.2.019398.t1 (v1.2.019398.t1).
(2) Propenoyl-CoA <=> 3-Hydroxypropionyl-CoA. 3-Hydroxypropionyl-CoA <=> Propenoyl-CoA + H2O (R03045, EC 4.2.1.17). Catalysed by enoyl-CoA hydratase: symbB.v1.2.030139.t1 (v1.2.030139.t1).
(3) 3-Hydroxypropionyl-CoA => 3-Hydroxypropanoate. 3-Hydroxypropanoate + CoA <=> 3-Hydroxypropionyl-CoA + H2O (R03158, EC 3.1.2.4). Catalysed by 3-hydroxyisobutyryl-CoA hydrolase: symbB.v1.2.034303.t1 (v1.2.034303.t1), symbB.v1.2.034303.t2 (v1.2.034303.t2).
(4) 3-Hydroxypropanoate <=> 3-Oxopropanoate. Reaction R01608. No gene is listed for this step.
(5) 3-Oxopropanoate => Acetyl-CoA. 3-Oxopropanoate + CoA + NAD+ <=> Acetyl-CoA + CO2 + NADH + H+ (R00705, EC 1.2.1.18, 1.2.1.27). Catalysed by malonate-semialdehyde dehydrogenase (acetylating) / methylmalonate-semialdehyde dehydrogenase: symbB.v1.2.031940.t1 (v1.2.031940.t1). Alternatively: 3-Oxopropanoate + CoA + NADP+ <=> Acetyl-CoA + CO2 + NADPH + H+ (R00706, EC 1.2.1.18). Catalysed by malonate-semialdehyde dehydrogenase (acetylating) / methylmalonate-semialdehyde dehydrogenase: symbB.v1.2.031940.t1.

Further reactions:
* Propanoyl-CoA <=> Propionyladenylate. Propionyladenylate + CoA <=> AMP + Propanoyl-CoA (R00926, EC 6.2.1.1). Catalysed by acetyl-CoA synthetase: symbB.v1.2.013763.t1 (v1.2.013763.t1).
* Propionyladenylate <=> Propanoate. ATP + Propanoate <=> Diphosphate + Propionyladenylate (R01354, EC 6.2.1.1). Catalysed by acetyl-CoA synthetase: symbB.v1.2.013763.t1.
* Thiamin diphosphate + 2-Oxobutanoate => 2-(alpha-Hydroxypropyl)thiamine diphosphate. 2-Oxobutanoate + Thiamin diphosphate <=> 2-(alpha-Hydroxypropyl)thiamine diphosphate + CO2 (R10996, EC 1.2.4.4). Catalysed by 2-oxoisovalerate dehydrogenase E1 component subunit alpha: symbB.v1.2.015623.t1 (v1.2.015623.t1).
* 2-(alpha-Hydroxypropyl)thiamine diphosphate + Enzyme N6-(lipoyl)lysine <=> Enzyme N6-(S-propyldihydrolipoyl)lysine + Thiamin diphosphate (R10997, EC 1.2.4.4). Catalysed by 2-oxoisovalerate dehydrogenase E1 component subunit alpha: symbB.v1.2.015623.t1.
* Enzyme N6-(S-propyldihydrolipoyl)lysine => Enzyme N6-(dihydrolipoyl)lysine + Propanoyl-CoA. Propanoyl-CoA + Enzyme N6-(dihydrolipoyl)lysine <=> CoA + Enzyme N6-(S-propyldihydrolipoyl)lysine (R10998, EC 2.3.1.168). Catalysed by 2-oxoisovalerate dehydrogenase E2 component (dihydrolipoyl transacylase): symbB.v1.2.038037.t1 (v1.2.038037.t1).
* Enzyme N6-(dihydrolipoyl)lysine => Enzyme N6-(lipoyl)lysine. Enzyme N6-(dihydrolipoyl)lysine + NAD+ <=> Enzyme N6-(lipoyl)lysine + NADH + H+ (R07618, EC 1.8.1.4). Catalysed by dihydrolipoyl dehydrogenase: symbB.v1.2.021712.t1 (v1.2.021712.t1), symbB.v1.2.021712.t2 (v1.2.021712.t2).
* Acetyl-CoA => Malonyl-CoA. ATP + Acetyl-CoA + HCO3- <=> ADP + Orthophosphate + Malonyl-CoA (R00742, EC 6.4.1.2). Catalysed by acetyl-CoA carboxylase / biotin carboxylase 1: symbB.v1.2.007104.t1 (v1.2.007104.t1).
* (S)-Methylmalonate semialdehyde => Propanoyl-CoA. (S)-Methylmalonate semialdehyde + CoA + NAD+ <=> Propanoyl-CoA + CO2 + NADH + H+ (R00935, EC 1.2.1.27). Catalysed by malonate-semialdehyde dehydrogenase (acetylating) / methylmalonate-semialdehyde dehydrogenase: symbB.v1.2.031940.t1.
* Succinate <=> Succinyl-CoA. GTP + Succinate + CoA <=> GDP + Orthophosphate + Succinyl-CoA (R00432, EC 6.2.1.4). Catalysed by succinyl-CoA synthetase alpha subunit: symbB.v1.2.026295.t1 (v1.2.026295.t1).

The pathway described above: Propanoate metabolism - Breviolum minutum Mf 1.05b.01 (Symbiodinium minutum Mf 1.05b.01)
KEGG pathway smin00640
Class: Metabolism > Carbohydrate metabolism
